# cholesterol ester storage disease pathway

Organism: Chinchilla lanigera
Source: Rat Genome Database Pathway Ontology annotations
Evidence codes: ISO sequence orthology

An autosomal recessive condition due to defects in the acid lipase gene.

Genes annotated directly: ISO from SMPDB (21):
- Acat2 (acetyl-CoA acetyltransferase 2)
- Dhcr24 (24-dehydrocholesterol reductase)
- Ebp (EBP cholestenol delta-isomerase)
- Fdft1 (farnesyl-diphosphate farnesyltransferase 1)
- Fdps (farnesyl diphosphate synthase)
- Ggps1 (geranylgeranyl diphosphate synthase 1)
- Hmgcr (3-hydroxy-3-methylglutaryl-CoA reductase)
- Hmgcs1 (3-hydroxy-3-methylglutaryl-CoA synthase 1)
- Hsd17b7 (hydroxysteroid 17-beta dehydrogenase 7)
- Lipa (lipase A, lysosomal acid type)
- LOC102027002 (lanosterol 14-alpha demethylase)
- Lss (lanosterol synthase)
- Msmo1 (methylsterol monooxygenase 1)
- Mvd (mevalonate diphosphate decarboxylase)
- Mvk (mevalonate kinase)
- Nsdhl (NAD(P) dependent 3-beta-hydroxysteroid dehydrogenase NSDHL)
- Pmvk (phosphomevalonate kinase)
- Sc5d (sterol-C5-desaturase)
- Soat1 (sterol O-acyltransferase 1)
- Sqle (squalene epoxidase)
- Tm7sf2 (transmembrane 7 superfamily member 2)

Identifier: PW:0002347
Parent terms: is a lysosomal storage disease pathway; is a inborn error of lipid metabolism pathway
Child terms with annotated genes: Wolman disease pathway (21)
